Lipid metabolism > lipid degradation > sphingolipid degradation > sphingosine-1-phosphate lyase
Ceratophyllum demersum, MapMan bin assignment (PLAZA 5.0)

Identifier: 5.7.5.4
Parent bin: Lipid metabolism > lipid degradation > sphingolipid degradation

Genes assigned to this bin (1):
- CDE05G3552
